Regulon: Araip.X9JQZ targets
Species: Arachis ipaensis
Database: PlantRegMap
Method: promoter motif matches that lie in conserved elements or pass the FunTFBS conservation filter

Targets with a functional binding site (FunTFBS) (14):
Araip.0V3N6 Araip.1M8MW Araip.38ZUN Araip.948YT Araip.BTV23 Araip.D1J0F Araip.DL7D9 Araip.F5F3I Araip.GX0I2 Araip.H8S62 Araip.I0PWR Araip.IN4XF Araip.P362B Araip.UMP2F

Targets with a motif in a conserved element (160):
Araip.P7ASN, Araip.3NM2I, Araip.J2JKQ, Araip.LVS81, Araip.D3XQ7, Araip.D3JC1, Araip.Y086L, Araip.V99HB, Araip.W3GSP, Araip.TS0SQ, Araip.4E2GG, Araip.V2W5P, Araip.JQ2ZX, Araip.JG02H, Araip.TR27J, Araip.3C7F6, Araip.BJ25J, Araip.20VGU, Araip.82DPQ, Araip.BP3PN, Araip.UPC9C, Araip.256VQ, Araip.34JE3, Araip.ZJ9U8, Araip.B9XI4,
Araip.XZ8LL, Araip.A6A3K, Araip.KC5KI, Araip.I3MB4, Araip.IET6L, Araip.2SJ3D, Araip.FXG98, Araip.7695D, Araip.2H669, Araip.DJ88S, Araip.M08WR, Araip.186SX, Araip.D7RCX, Araip.8WD7X, Araip.2WD0G, Araip.CGJ5M, Araip.PH39G, Araip.F8YJ7, Araip.0N00W, Araip.5RP7U, Araip.9Y85X, Araip.TQ2BR, Araip.DAU5G, Araip.I4GZH, Araip.KJ4AU,
Araip.5EZ9V, Araip.EJ1RQ, Araip.IIT7G, Araip.XN478, Araip.89ZIQ, Araip.NGD50, Araip.BX1V3, Araip.SD833, Araip.L5Z5H, Araip.NH8DL, Araip.S9EMR, Araip.EW8GY, Araip.I8TME, Araip.ZZ7AC, Araip.D8K6L, Araip.DTX6D, Araip.PZ374, Araip.HQ67P, Araip.LQ0U8, Araip.W0E3Z, Araip.NTR9K, Araip.6I7F3, Araip.W6TR0, Araip.1837D, Araip.94J95,
Araip.YU2P6, Araip.BT5XB, Araip.FD48J, Araip.XJD82, Araip.9B2HY, Araip.NN4UF, Araip.K6VSE, Araip.444ZW, Araip.7A2P0, Araip.170VT, Araip.40YDN, Araip.UAJ4I, Araip.P20M1, Araip.L4H9I, Araip.62GEG, Araip.NB0MQ, Araip.12BUQ, Araip.K6B0A, Araip.81XK0, Araip.26W3E, Araip.JNX15, Araip.TX336, Araip.LJ0YJ, Araip.74S1F, Araip.X50TB,
Araip.II3JM, Araip.9FK30, Araip.868HR, Araip.K9GJK, Araip.6MJ6V, Araip.43DCR, Araip.7XP2T, Araip.LG2HZ, Araip.KCL5W, Araip.1P3SC, Araip.914CH, Araip.AUY0Y, Araip.24XA5, Araip.JYT9K, Araip.UT2V4, Araip.TQP7Q, Araip.DN1XY, Araip.SMQ4C, Araip.MPM2A, Araip.86RJH, Araip.S94FA, Araip.Y6SH4, Araip.S13N9, Araip.V8UYA, Araip.E64SW,
Araip.2A4VP, Araip.0B2S6, Araip.Y5NRI, Araip.K82BP, Araip.RF1QP, Araip.H6FFP, Araip.FUS45, Araip.2I1EM, Araip.A4X5Z, Araip.50M3R, Araip.WEP1Y, Araip.032X8, Araip.JNQ72, Araip.LC449, Araip.QMR7Q, Araip.M9UM5, Araip.AQR58, Araip.BSM4X, Araip.1ZF80, Araip.ZPW0R, Araip.04KZI, Araip.AT5WI, Araip.NS4X8, Araip.NXP64, Araip.8B943,
Araip.698LF, Araip.P55C3, Araip.T9DPL, Araip.LS3Z2, Araip.T34FF, Araip.VRE44, Araip.F8RVF, Araip.CWK8V, Araip.CMC14, Araip.V7P6Y
